# Protein homeostasis > ubiquitin-proteasome system > ubiquitin-fold protein conjugation > ubiquitin conjugation (ubiquitylation) > ubiquitin-ligase E3 activities > RING-domain E3 ligase activities > E3 ubiquitin ligase (BRG)

Organism: Magnolia biondii
Source: MapMan bin assignment (PLAZA 5.0)

Genes assigned to this bin (2):
- MBI18_g24221_MAGBIO
- MBI18_g46101_MAGBIO

Identifier: 19.2.2.1.4.3.11
Parent bin: Protein homeostasis > ubiquitin-proteasome system > ubiquitin-fold protein conjugation > ubiquitin conjugation (ubiquitylation) > ubiquitin-ligase E3 activities > RING-domain E3 ligase activities
